AGORA2 Oceanobacillus caeni HM6: Peptide metabolism
Organism: Oceanobacillus caeni HM6
18 reactions and 3 genes.
Reactions are grouped by the subsystem they have in other AGORA2 strains.

- L-alanyl-L-aspartate + H2O ⇌ L-alanine + L-aspartate in the cytoplasm. Hydrolysis of L-alanyl-L-aspartate (EC 3.4.11.23), encoded by AFL42_RS08695 or AFL42_RS00490 or AFL42_RS06270. MetaNetX MNXR63966.
- L-alanyl-L-glutamine + H2O ⇌ L-alanine + L-glutamine in the cytoplasm. Hydrolysis of L-alanyl-L-glutamine (EC 3.4.11.23), encoded by AFL42_RS08695 or AFL42_RS00490 or AFL42_RS06270. MetaNetX MNXR63967.
- L-alanyl-L-glutamate + H2O ⇌ L-alanine + L-glutamate in the cytoplasm. Hydrolysis of L-alanyl-L-glutamate (EC 3.4.11.23), encoded by AFL42_RS08695 or AFL42_RS00490 or AFL42_RS06270. MetaNetX MNXR46338.
- L-alanylglycine + H2O ⇌ L-alanine + Glycine in the cytoplasm. Hydrolysis of L-alanylglycine (EC 3.4.11.23), encoded by AFL42_RS08695 or AFL42_RS00490 or AFL42_RS06270. MetaNetX MNXR63968.
- L-alanyl-L-histidine + H2O ⇌ L-alanine + L-histidine in the cytoplasm. Hydrolysis of L-alanyl-L-histidine (EC 3.4.11.23), encoded by AFL42_RS08695 or AFL42_RS00490 or AFL42_RS06270. MetaNetX MNXR63969.
- L-alanyl-L-leucine + H2O ⇌ L-alanine + L-leucine in the cytoplasm. Hydrolysis of L-alanyl-L-leucine (EC 3.4.11.23), encoded by AFL42_RS08695 or AFL42_RS00490 or AFL42_RS06270. MetaNetX MNXR14387.
- L-alanyl-L-threonine + H2O ⇌ L-alanine + L-threonine in the cytoplasm. Hydrolysis of L-alanyl-L-threonine (EC 3.4.11.23), encoded by AFL42_RS00490 or AFL42_RS08695 or AFL42_RS06270. MetaNetX MNXR80879.
- H2O + L-methionyl-L-alanine ⇌ L-alanine + L-methionine in the cytoplasm. Hydrolysis of L-methionyl-L-alanine (EC 3.4.11.23), encoded by AFL42_RS00490 or AFL42_RS08695 or AFL42_RS06270. MetaNetX MNXR80876.
- Glycyl-L-methionine + H2O ⇌ Glycine + L-methionine in the cytoplasm. Hydrolysis of Glycyl-L-methionine (EC 3.4.11.23), encoded by AFL42_RS08695 or AFL42_RS00490 or AFL42_RS06270. MetaNetX MNXR63965.
- Glycyl-L-asparagine + H2O ⇌ L-asparagine + Glycine in the cytoplasm. Hydrolysis of Glycyl-L-asparagine (EC 3.4.11.23), encoded by AFL42_RS08695 or AFL42_RS00490 or AFL42_RS06270. MetaNetX MNXR63971.
- Glycyl-L-aspartate + H2O ⇌ L-aspartate + Glycine in the cytoplasm. Hydrolysis of Glycyl-L-aspartate (EC 3.4.11.23), encoded by AFL42_RS08695 or AFL42_RS00490 or AFL42_RS06270. MetaNetX MNXR63975.
- Glycyl-L-glutamine + H2O ⇌ L-glutamine + Glycine in the cytoplasm. Hydrolysis of Glycyl-L-glutamine (EC 3.4.11.23), encoded by AFL42_RS08695 or AFL42_RS00490 or AFL42_RS06270. MetaNetX MNXR63972.
- Glycyl-L-glutamate + H2O ⇌ L-glutamate + Glycine in the cytoplasm. Hydrolysis of Glycyl-L-glutamate (EC 3.4.11.23), encoded by AFL42_RS00490 or AFL42_RS08695 or AFL42_RS06270. MetaNetX MNXR63973.
- Glycylleucine + H2O ⇌ Glycine + L-leucine in the cytoplasm. Hydrolysis of Glycylleucine (EC 3.4.11.2), encoded by AFL42_RS08695 or AFL42_RS00490 or AFL42_RS06270. MetaNetX MNXR100349.
- Glycylphenylalanine + H2O ⇌ Glycine + L-phenylalanine in the cytoplasm. Hydrolysis of Glycylphenylalanine (EC 3.4.11.2), encoded by AFL42_RS08695 or AFL42_RS00490 or AFL42_RS06270. MetaNetX MNXR100357.
- Glycylproline + H2O ⇌ Glycine + L-proline in the cytoplasm. Hydrolysis of Prolylglycine (EC 3.4.13.18), encoded by AFL42_RS00490 or AFL42_RS08695 or AFL42_RS06270. MetaNetX MNXR100360.
- Glycyl-L-tyrosine + H2O ⇌ Glycine + L-tyrosine in the cytoplasm. Hydrolysis of Glycyl-L-tyrosine (EC 3.4.11.23), encoded by AFL42_RS00490 or AFL42_RS08695 or AFL42_RS06270. MetaNetX MNXR29607.
- Gly-Cys + H2O → L-cysteine + Glycine in the cytoplasm. Gly-Cys aminopeptidase, encoded by AFL42_RS08695 or AFL42_RS00490 or AFL42_RS06270. MetaNetX MNXR29604.

Genes: AFL42_RS08695, AFL42_RS00490, AFL42_RS06270